# Cell cycle organisation > mitosis and meiosis > metaphase to anaphase transition > Anaphase-Promoting Complex/Cyclosome (APC/C)-dependent ubiquitination > activator protein (CDC20)

Organism: Chlamydomonas reinhardtii
Source: MapMan bin assignment (PLAZA 5.0)

Genes assigned to this bin (1):
- CHLRE_09g399911v5 (uncharacterized protein)

Identifier: 13.3.3.1.4
Parent bin: Cell cycle organisation > mitosis and meiosis > metaphase to anaphase transition > Anaphase-Promoting Complex/Cyclosome (APC/C)-dependent ubiquitination
